5-phospho-alpha-D-ribose 1-diphosphate biosynthesis in Affinirhizobium straminoryzae

Class: Metabolic intermediate biosynthesis. Proteins placed by automatic annotation (unreviewed entries).

Sub-pathway: 5-phospho-alpha-D-ribose 1-diphosphate from D-ribose 5-phosphate (route I)
Step 1 of 1: ribose-phosphate diphosphokinase (EC 2.7.6.1). Genes: prs (FNA46_13925, A0A549T892)
  D-ribose 5-phosphate + ATP = 5-phospho-alpha-D-ribose 1-diphosphate + AMP + H(+) [RHEA:15609]

Sub-pathway: 5-phospho-alpha-D-ribose 1-diphosphate from D-ribose 5-phosphate (route II)
Step 3 of 3: ribose 1,5-bisphosphate phosphokinase (EC 2.7.4.23). Genes: phnN (FNA46_18000, A0A549T3D4)
  alpha-D-ribose 1,5-bisphosphate + ATP = 5-phospho-alpha-D-ribose 1-diphosphate + ADP [RHEA:20109]

Not placed at a step:
Member: phosphopentomutase (EC 5.4.2.7). Genes: deoB (FNA46_18240, A0A549T3C5)
  2-deoxy-alpha-D-ribose 1-phosphate = 2-deoxy-D-ribose 5-phosphate [RHEA:27658]
  alpha-D-ribose 1-phosphate = D-ribose 5-phosphate [RHEA:18793]
